Organism: Homo sapiens
Evidence: text mining, prediction, high-throughput screens or automatic expansion of pathway diagrams; not curated as such by hand

Text-mined or predicted regulation:
- Transcription factors without a cited paper, each regulates transcription of [this gene product]: CEBPA, E2F1, FOS, GATA2, GATA3, HNF4A, MITF, STAT1, TFAP2C [PAZAR, DoRothEA confidence D]; FOXA1 [ENCODE-proximal, PAZAR, DoRothEA confidence D]; FOXA2, NFYB [ENCODE-proximal]; PBX2 [ReMap, DoRothEA confidence D]

Target: PLEKHH2
Identifier: Q8IVE3
Protein name: Pleckstrin homology domain-containing family H member 2